Pinene, camphor and geraniol degradation - Streptomonospora litoralis
KEGG pathway strr00907
Organism: Streptomonospora litoralis (Prokaryotes > Bacteria > Actinomycetota > Streptomonospora)
Projected from a reference pathway through KEGG orthologs, so not all of it need apply to this organism.
Class: Metabolism > Metabolism of terpenoids and polyketides

## Reactions
3-Hydroxy-3-(4-methylpent-3-en-1-yl)glutaryl-CoA => 7-Methyl-3-oxo-6-octenoyl-CoA. 3-Hydroxy-3-(4-methylpent-3-en-1-yl)glutaryl-CoA <=> 7-Methyl-3-oxo-6-octenoyl-CoA + Acetate (R08090, EC 4.1.3.4). Catalysed by hydroxymethylglutaryl-CoA lyase: yngG (EKD16_11055).
7-Methyl-3-oxo-6-octenoyl-CoA => 5-Methylhex-4-enoyl-CoA. 7-Methyl-3-oxo-6-octenoyl-CoA + CoA <=> 5-Methylhex-4-enoyl-CoA + Acetyl-CoA (R08091, EC 2.3.1.16). Catalysed by acetyl-CoA acyltransferase: paaJ1 (EKD16_02390), paaJ3 (EKD16_14610).
(2E)-5-Methylhexa-2,4-dienoyl-CoA => 3-Hydroxy-5-methylhex-4-enoyl-CoA. (2E)-5-Methylhexa-2,4-dienoyl-CoA + H2O <=> 3-Hydroxy-5-methylhex-4-enoyl-CoA (R08093, EC 4.2.1.17). Catalysed by enoyl-CoA hydratase: echA2 (EKD16_05720).
5-Methyl-3-oxo-4-hexenoyl-CoA => 3-Methylcrotonyl-CoA. 5-Methyl-3-oxo-4-hexenoyl-CoA + CoA <=> 3-Methylcrotonyl-CoA + Acetyl-CoA (R08095, EC 2.3.1.16). Catalysed by acetyl-CoA acyltransferase: paaJ1, paaJ3.
cis-2-Methyl-5-isopropylhexa-2,5-dienoyl-CoA => 3-Hydroxy-2,6-dimethyl-5-methylene-heptanoyl-CoA. cis-2-Methyl-5-isopropylhexa-2,5-dienoyl-CoA + H2O <=> 3-Hydroxy-2,6-dimethyl-5-methylene-heptanoyl-CoA (R06411, EC 4.2.1.17). Catalysed by enoyl-CoA hydratase: echA2.
trans-2-Methyl-5-isopropylhexa-2,5-dienoyl-CoA => 3-Hydroxy-2,6-dimethyl-5-methylene-heptanoyl-CoA. trans-2-Methyl-5-isopropylhexa-2,5-dienoyl-CoA + H2O <=> 3-Hydroxy-2,6-dimethyl-5-methylene-heptanoyl-CoA (R06412, EC 4.2.1.17). Catalysed by enoyl-CoA hydratase: echA2.
